L-threonine degradation via oxydo-reductase pathway in Aestuariibaculum marinum

Class: Amino-acid degradation. Proteins placed by automatic annotation (unreviewed entries).

Sub-pathway: glycine from L-threonine
Step 2 of 2: glycine C-acetyltransferase (EC 2.3.1.29). Genes: kbl (ICJ85_08065, A0A8J6U9L7)
  glycine + acetyl-CoA = (2S)-2-amino-3-oxobutanoate + CoA [RHEA:20736]
